Aminoacyl-tRNA biosynthesis - Flavobacteriaceae bacterium AU392
KEGG pathway fbq00970
Organism: Flavobacteriaceae bacterium AU392 (Prokaryotes > Bacteria > Bacteroidota > unclassified Flavobacteriaceae)
Derived from the reference map by orthology, which does not show that the pathway is active here.
Class: Genetic Information Processing > Translation

## Reactions
- L-Tyrosine => L-Tyrosyl-tRNA(Tyr). ATP + L-Tyrosine + tRNA(Tyr) <=> AMP + Diphosphate + L-Tyrosyl-tRNA(Tyr) (R02918, EC 6.1.1.1). Catalysed by tyrosyl-tRNA synthetase: D1817_00310.
- L-Alanine => L-Alanyl-tRNA. ATP + L-Alanine + tRNA(Ala) <=> AMP + Diphosphate + L-Alanyl-tRNA (R03038, EC 6.1.1.7). Catalysed by alanyl-tRNA synthetase: D1817_04440.
- L-Arginine => L-Arginyl-tRNA(Arg). ATP + L-Arginine + tRNA(Arg) <=> AMP + Diphosphate + L-Arginyl-tRNA(Arg) (R03646, EC 6.1.1.19). Catalysed by arginyl-tRNA synthetase: D1817_11475.
- L-Asparagine => L-Asparaginyl-tRNA(Asn). ATP + L-Asparagine + tRNA(Asn) <=> AMP + Diphosphate + L-Asparaginyl-tRNA(Asn) (R03648, EC 6.1.1.22). Catalysed by asparaginyl-tRNA synthetase: D1817_03030.
- L-Cysteine => L-Cysteinyl-tRNA(Cys). ATP + L-Cysteine + tRNA(Cys) <=> AMP + Diphosphate + L-Cysteinyl-tRNA(Cys) (R03650, EC 6.1.1.16). Catalysed by cysteinyl-tRNA synthetase: D1817_05145.
- L-Glutamine => Glutaminyl-tRNA. ATP + L-Glutamine + tRNA(Gln) <=> AMP + Diphosphate + Glutaminyl-tRNA (R03652, EC 6.1.1.18). Catalysed by glutaminyl-tRNA synthetase: D1817_01650.
- Glycine => Glycyl-tRNA(Gly). ATP + Glycine + tRNA(Gly) <=> AMP + Diphosphate + Glycyl-tRNA(Gly) (R03654, EC 6.1.1.14). Catalysed by glycyl-tRNA synthetase: D1817_00580.
- L-Histidine => L-Histidyl-tRNA(His). ATP + L-Histidine + tRNA(His) <=> AMP + Diphosphate + L-Histidyl-tRNA(His) (R03655, EC 6.1.1.21). Catalysed by histidyl-tRNA synthetase: D1817_07480.
- L-Isoleucine => L-Isoleucyl-tRNA(Ile). ATP + L-Isoleucine + tRNA(Ile) <=> AMP + Diphosphate + L-Isoleucyl-tRNA(Ile) (R03656, EC 6.1.1.5). Catalysed by isoleucyl-tRNA synthetase: D1817_02605.
- L-Leucine => L-Leucyl-tRNA. ATP + L-Leucine + tRNA(Leu) <=> AMP + Diphosphate + L-Leucyl-tRNA (R03657, EC 6.1.1.4). Catalysed by leucyl-tRNA synthetase: D1817_00370.
- L-Lysine => L-Lysyl-tRNA. ATP + L-Lysine + tRNA(Lys) <=> AMP + Diphosphate + L-Lysyl-tRNA (R03658, EC 6.1.1.6). Catalysed by lysyl-tRNA synthetase, class II: lysS (D1817_14105).
- L-Methionine => L-Methionyl-tRNA. ATP + L-Methionine + tRNA(Met) <=> AMP + Diphosphate + L-Methionyl-tRNA (R03659, EC 6.1.1.10). Catalysed by methionyl-tRNA synthetase: D1817_14460.
- L-Methionyl-tRNA + 10-Formyltetrahydrofolate <=> Tetrahydrofolate + N-Formylmethionyl-tRNA (R03940, EC 2.1.2.9). Catalysed by methionyl-tRNA formyltransferase: D1817_07520.
- L-Phenylalanine => L-Phenylalanyl-tRNA(Phe). ATP + L-Phenylalanine + tRNA(Phe) <=> AMP + Diphosphate + L-Phenylalanyl-tRNA(Phe) (R03660, EC 6.1.1.20). Catalysed by phenylalanyl-tRNA synthetase alpha chain: D1817_02345; phenylalanyl-tRNA synthetase beta chain: D1817_11625.
- L-Proline => L-Prolyl-tRNA(Pro). ATP + L-Proline + tRNA(Pro) <=> AMP + Diphosphate + L-Prolyl-tRNA(Pro) (R03661, EC 6.1.1.15). Catalysed by prolyl-tRNA synthetase: D1817_05175.
- L-Serine => L-Seryl-tRNA(Ser). ATP + L-Serine + tRNA(Ser) <=> AMP + Diphosphate + L-Seryl-tRNA(Ser) (R03662, EC 6.1.1.11). Catalysed by seryl-tRNA synthetase: D1817_14610.
- L-Threonine => L-Threonyl-tRNA(Thr). ATP + L-Threonine + tRNA(Thr) <=> AMP + Diphosphate + L-Threonyl-tRNA(Thr) (R03663, EC 6.1.1.3). Catalysed by threonyl-tRNA synthetase: D1817_12040.
- L-Tryptophan => L-Tryptophanyl-tRNA(Trp). ATP + L-Tryptophan + tRNA(Trp) <=> AMP + Diphosphate + L-Tryptophanyl-tRNA(Trp) (R03664, EC 6.1.1.2). Catalysed by tryptophanyl-tRNA synthetase: trpS (D1817_01215).
- L-Valine => L-Valyl-tRNA(Val). ATP + L-Valine + tRNA(Val) <=> AMP + Diphosphate + L-Valyl-tRNA(Val) (R03665, EC 6.1.1.9). Catalysed by valyl-tRNA synthetase: D1817_12460.
- L-Aspartate => L-Aspartyl-tRNA(Asp). tRNA(Asp) + L-Aspartate + ATP <=> L-Aspartyl-tRNA(Asp) + Diphosphate + AMP (R05577, EC 6.1.1.12). Catalysed by aspartyl-tRNA synthetase: D1817_02915.
- L-Glutamate => L-Glutamyl-tRNA(Glu). tRNA(Glu) + L-Glutamate + ATP <=> L-Glutamyl-tRNA(Glu) + Diphosphate + AMP (R05578, EC 6.1.1.17). Catalysed by glutamyl-tRNA synthetase: D1817_01630.
- L-Serine => L-Seryl-tRNA(Sec). ATP + L-Serine + tRNA(Sec) <=> AMP + Diphosphate + L-Seryl-tRNA(Sec) (R08218, EC 6.1.1.11). Catalysed by seryl-tRNA synthetase: D1817_14610.

## Other genes on the map
- D1817_12025: tRNA-Ala [K14218]
- D1817_14045: tRNA-Ala [K14218]
- D1817_05305: tRNA-Arg [K14219]
- D1817_09720: tRNA-Arg [K14219]
- D1817_13700: tRNA-Arg [K14219]
- D1817_00900: tRNA-Asn [K14220]
- D1817_00195: tRNA-Asp [K14221]
- D1817_01665: tRNA-Cys [K14222]
- D1817_03140: tRNA-Gln [K14223]
- D1817_05180: tRNA-Glu [K14224]
- D1817_03560: tRNA-Gly [K14225]
- D1817_05850: tRNA-Gly [K14225]
- D1817_12660: tRNA-Gly [K14225]
- D1817_07665: tRNA-His [K14226]
- D1817_12030: tRNA-Ile [K14227]
- D1817_14050: tRNA-Ile [K14227]
- D1817_03565: tRNA-Leu [K14228]
- D1817_12150: tRNA-Leu [K14228]
- D1817_14640: tRNA-Leu [K14228]
- D1817_14970: tRNA-Leu [K14228]
- D1817_12145: tRNA-Lys [K14229]
- D1817_01840: tRNA-Met [K14230]
- D1817_04190: tRNA-Met [K14230]
- D1817_07495: tRNA-Met [K14230]
- D1817_14265: tRNA-Phe [K14231]
- D1817_09725: tRNA-Pro [K14232]
- D1817_09730: tRNA-Pro [K14232]
- D1817_02995: tRNA-Ser [K14233]
- D1817_07890: tRNA-Ser [K14233]
- D1817_09735: tRNA-Ser [K14233]
- D1817_05840: tRNA-Thr [K14234]
- D1817_05855: tRNA-Thr [K14234]
- D1817_05865: tRNA-Trp [K14235]
- D1817_05845: tRNA-Tyr [K14236]
- D1817_13980: tRNA-Val [K14237]
